Peptidoglycan biosynthesis in Pseudohongiella spirulinae

Class: Cell wall biogenesis. Proteins placed by automatic annotation (unreviewed entries).

Member: D-alanine--D-alanine ligase (EC 6.3.2.4). Genes: ddl (PS2015_2293, A0A0S2KF26)
  2 D-alanine + ATP = D-alanyl-D-alanine + ADP + phosphate + H(+) [RHEA:11224]
Member: UDP-N-acetylmuramate dehydrogenase (EC 1.3.1.98). Genes: murB (PS2015_1811, A0A0S2KDS1)
  UDP-N-acetyl-alpha-D-muramate + NADP(+) = UDP-N-acetyl-3-O-(1-carboxyvinyl)-alpha-D-glucosamine + NADPH + H(+) [RHEA:12248]
Member: UDP-N-acetylmuramoyl-L-alanine--D-glutamate ligase (EC 6.3.2.9). Genes: murD (PS2015_2297, A0A0S2KFX2)
  UDP-N-acetyl-alpha-D-muramoyl-L-alanine + D-glutamate + ATP = UDP-N-acetyl-alpha-D-muramoyl-L-alanyl-D-glutamate + ADP + phosphate + H(+) [RHEA:16429]
Member: UDP-N-acetylglucosamine 1-carboxyvinyltransferase (EC 2.5.1.7). Genes: murA (PS2015_2327, A0A0S2KG76)
  phosphoenolpyruvate + UDP-N-acetyl-alpha-D-glucosamine = UDP-N-acetyl-3-O-(1-carboxyvinyl)-alpha-D-glucosamine + phosphate [RHEA:18681]
Member: UDP-N-acetylmuramate--L-alanine ligase (EC 6.3.2.8). Genes: murC (PS2015_2294, A0A0S2KF39)
  UDP-N-acetyl-alpha-D-muramate + L-alanine + ATP = UDP-N-acetyl-alpha-D-muramoyl-L-alanine + ADP + phosphate + H(+) [RHEA:23372]
Member: UDP-N-acetylmuramoyl-L-alanyl-D-glutamate--2,6-diaminopimelate ligase (EC 6.3.2.13). Genes: murE (PS2015_2300, A0A0S2KF00)
  UDP-N-acetyl-alpha-D-muramoyl-L-alanyl-D-glutamate + meso-2,6-diaminopimelate + ATP = UDP-N-acetyl-alpha-D-muramoyl-L-alanyl-gamma-D-glutamyl-meso-2,6-diaminopimelate + ADP + phosphate + H(+) [RHEA:23676]
Member: peptidoglycan glycosyltransferase (EC 2.4.99.28). Genes: mrdB (PS2015_1223, A0A0S2KC55), ftsW (PS2015_2296, A0A0S2KFN4), PS2015_2687 (A0A0S2KG48)
  [GlcNAc-(1->4)-Mur2Ac(oyl-L-Ala-gamma-D-Glu-L-Lys-D-Ala-D-Ala)](n)-di-trans,octa-cis-undecaprenyl diphosphate + beta-D-GlcNAc-(1->4)-Mur2Ac(oyl-L-Ala-gamma-D-Glu-L-Lys-D-Ala-D-Ala)-di-trans,octa-cis-undecaprenyl diphosphate = [GlcNAc-(1->4)-Mur2Ac(oyl-L-Ala-gamma-D-Glu-L-Lys-D-Ala-D-Ala)](n+1)-di-trans,octa-cis-undecaprenyl diphosphate + di-trans,octa-cis-undecaprenyl diphosphate + H(+) [RHEA:23708]
Member: UDP-N-acetylmuramoyl-tripeptide--D-alanyl-D-alanine ligase (EC 6.3.2.10). Genes: murF (PS2015_2299, A0A0S2KF15)
  D-alanyl-D-alanine + UDP-N-acetyl-alpha-D-muramoyl-L-alanyl-gamma-D-glutamyl-meso-2,6-diaminopimelate + ATP = UDP-N-acetyl-alpha-D-muramoyl-L-alanyl-gamma-D-glutamyl-meso-2,6-diaminopimeloyl-D-alanyl-D-alanine + ADP + phosphate + H(+) [RHEA:28374]
Member: phospho-N-acetylmuramoyl-pentapeptide-transferase (EC 2.7.8.13). Genes: mraY (PS2015_2298, A0A0S2KFH9)
  UDP-N-acetyl-alpha-D-muramoyl-L-alanyl-gamma-D-glutamyl-meso-2,6-diaminopimeloyl-D-alanyl-D-alanine + di-trans,octa-cis-undecaprenyl phosphate = di-trans,octa-cis-undecaprenyl diphospho-N-acetyl-alpha-D-muramoyl-L-alanyl-D-glutamyl-meso-2,6-diaminopimeloyl-D-alanyl-D-alanine + UMP [RHEA:28386]
Member: undecaprenyldiphospho-muramoylpentapeptide beta-N-acetylglucosaminyltransferase (EC 2.4.1.227). Genes: murG (PS2015_2295, A0A0S2KG46)
  di-trans,octa-cis-undecaprenyl diphospho-N-acetyl-alpha-D-muramoyl-L-alanyl-D-glutamyl-meso-2,6-diaminopimeloyl-D-alanyl-D-alanine + UDP-N-acetyl-alpha-D-glucosamine = di-trans,octa-cis-undecaprenyl diphospho-[N-acetyl-alpha-D-glucosaminyl-(1->4)]-N-acetyl-alpha-D-muramoyl-L-alanyl-D-glutamyl-meso-2,6-diaminopimeloyl-D-alanyl-D-alanine + UDP + H(+) [RHEA:31227]
Other members. Genes: PS2015_2172 (A0A0S2KEQ8), ftsI (PS2015_2301, A0A0S2KF45), murJ (PS2015_2080, A0A0S2KFH4)
